One subsystem of EMBL GEMs Segetibacter koreensis DSM 18137, a genome-scale metabolic model of Segetibacter koreensis DSM 18137: 17 reactions and 17 genes.
The model file names no subsystems; reactions are grouped by the subsystem or pathway that their identifiers have in BiGG, VMH, KEGG or MetaCyc, so a group may be only a fragment of its pathway.

reaction | equation | compartment | EC | gene rule | PMID
3-hydroxyisobutyryl-CoA hydrolase | H2O + (S)-3-Hydroxyisobutyryl-CoA => CoA + H+ + 3-Hydroxy-2-methylpropanoate | cytosol | 3.1.2.4 | - | -
Acetolactate synthase | H+ + 2 Pyruvate => (S)-2-Acetolactate + CO2 | cytosol | 2.2.1.6 | WP_018616545.1 and WP_018616546.1 | -
Ketol-acid reductoisomerase (2,3-dihydroxy-3-methylbutanoate) | (R)-2,3-Dihydroxy-3-methylbutanoate + NADP+ <=> (S)-2-Acetolactate + H+ + NADPH | cytosol | 1.1.1.86 | - | -
Acyl CoA dehydrogenase  isobutyryl CoA | O2 + 2 Isobutyryl-CoA => 2 H2O + 2 2-Methylprop-2-enoyl-CoA | cytosol | 1.3.99.2 | WP_018612003.1 or WP_018616223.1 or WP_083935011.1 | -
Dihydroxy-acid dehydratase (2,3-dihydroxy-3-methylbutanoate) | (R)-2,3-Dihydroxy-3-methylbutanoate => 3-Methyl-2-oxobutanoate + H2O | cytosol | 4.2.1.9 | WP_018614696.1 or WP_018615794.1 or WP_018616544.1 | -
2-isopropylmalate synthase | 3-Methyl-2-oxobutanoate + Acetyl-CoA + H2O => 3-Carboxy-3-hydroxy-4-methylpentanoate + CoA + H+ | cytosol | 2.3.3.13 | WP_018616542.1 or WP_083934949.1 | -
2-isopropylmalate hydratase | 2-Isopropylmaleate + H2O <=> 3-Carboxy-3-hydroxy-4-methylpentanoate | cytosol | 4.2.1.33 | WP_018614027.1 or (WP_018614026.1 and WP_018614027.1) | -
Valine transaminase | 2-Oxoglutarate + L-Valine <=> 3-Methyl-2-oxobutanoate + L-Glutamate | cytosol | 2.6.1.6 | WP_018611035.1 or WP_018613259.1 | -
Isoleucine transaminase | 2-Oxoglutarate + L-Isoleucine <=> (S)-3-Methyl-2-oxopentanoate + L-Glutamate | cytosol | 2.6.1.42 | WP_018611035.1 or WP_018613259.1 | -
Leucine transaminase | 2-Oxoglutarate + L-Leucine <=> 4-Methyl-2-oxopentanoate + L-Glutamate | cytosol | 2.6.1.67 | WP_018611035.1 or WP_018613259.1 | -
3-isopropylmalate dehydrogenase | 3-Carboxy-2-hydroxy-4-methylpentanoate + NAD+ => 3-Carboxy-4-methyl-2-oxopentanoate + H+ + NADH | cytosol | 1.1.1.85 | WP_018616543.1 or WP_026260105.1 | -
2-Oxo-4-methyl-3-carboxypentanoate decarboxylation | 3-Carboxy-4-methyl-2-oxopentanoate + H+ => 4-Methyl-2-oxopentanoate + CO2 | cytosol | 1.1.1.85 | none (spontaneous) | -
3-isopropylmalate dehydratase | 3-Carboxy-2-hydroxy-4-methylpentanoate <=> 2-Isopropylmaleate + H2O | cytosol | 4.2.1.33 | WP_018614027.1 or (WP_018614026.1 and WP_018614027.1) | -
L-threonine deaminase | L-Threonine => 2-Oxobutanoate + Ammonium | cytosol | 4.3.1.19 | WP_018616549.1 | -
2-aceto-2-hydroxybutanoate synthase | 2-Oxobutanoate + H+ + Pyruvate => (S)-2-Aceto-2-hydroxybutanoate + CO2 | cytosol | 2.2.1.6 | WP_018616545.1 and WP_018616546.1 | -
Ketol-acid reductoisomerase (2-Acetolactate) | (S)-2-Aceto-2-hydroxybutanoate + H+ + NADPH <=> (R)-2,3-Dihydroxy-3-methylpentanoate + NADP+ | cytosol | 1.1.1.86 | - | -
Dihydroxy-acid dehydratase (2,3-dihydroxy-3-methylpentanoate) | (R)-2,3-Dihydroxy-3-methylpentanoate => (S)-3-Methyl-2-oxopentanoate + H2O | cytosol | 4.2.1.9 | WP_018614696.1 or WP_018615794.1 or WP_018616544.1 | -

Genes: WP_018616545.1, WP_018616546.1, WP_018612003.1, WP_018616223.1, WP_083935011.1, WP_018614696.1, WP_018615794.1, WP_018616544.1, WP_018611035.1, WP_018613259.1, WP_018616543.1, WP_026260105.1, WP_018614027.1, WP_018614026.1, WP_018616542.1, WP_083934949.1, WP_018616549.1

Subsystem: Valine, leucine, and isoleucine metabolism